Monobactam biosynthesis - Algibacter luteus
KEGG pathway alut00261
Organism: Algibacter luteus (Prokaryotes > Bacteria > Bacteroidota > Algibacter)
Projected from a reference pathway through KEGG orthologs, so not all of it need apply to this organism.
Only part of this genome's gene assignments is listed here.
Class: Metabolism > Biosynthesis of other secondary metabolites

[Reactions]
L-Aspartate => 4-Phospho-L-aspartate. ATP + L-Aspartate <=> ADP + 4-Phospho-L-aspartate (R00480, EC 2.7.2.4). Catalysed by aspartate kinase: O5O44_00585, O5O44_02705; bifunctional aspartokinase / homoserine dehydrogenase 1: thrA (O5O44_09140), thrA (O5O44_15735).
Sulfate => Adenylyl sulfate. ATP + Sulfate <=> Diphosphate + Adenylyl sulfate (R00529, EC 2.7.7.4). Catalysed by sulfate adenylyltransferase subunit 1: O5O44_15705; sulfate adenylyltransferase subunit 2: cysD (O5O44_15710).
Pyruvate + L-Aspartate 4-semialdehyde => (2S,4S)-4-Hydroxy-2,3,4,5-tetrahydrodipicolinate. L-Aspartate 4-semialdehyde + Pyruvate <=> (2S,4S)-4-Hydroxy-2,3,4,5-tetrahydrodipicolinate + H2O (R10147, EC 4.3.3.7). Catalysed by 4-hydroxy-tetrahydrodipicolinate synthase: dapA (O5O44_07790).
(2S,4S)-4-Hydroxy-2,3,4,5-tetrahydrodipicolinate => 2,3,4,5-Tetrahydrodipicolinate. 2,3,4,5-Tetrahydrodipicolinate + NAD+ + H2O <=> (2S,4S)-4-Hydroxy-2,3,4,5-tetrahydrodipicolinate + NADH + H+ (R04198, EC 1.17.1.8). Catalysed by 4-hydroxy-tetrahydrodipicolinate reductase: dapB (O5O44_04620).
(2S,4S)-4-Hydroxy-2,3,4,5-tetrahydrodipicolinate => 2,3,4,5-Tetrahydrodipicolinate. 2,3,4,5-Tetrahydrodipicolinate + NADP+ + H2O <=> (2S,4S)-4-Hydroxy-2,3,4,5-tetrahydrodipicolinate + NADPH + H+ (R04199, EC 1.17.1.8). Catalysed by 4-hydroxy-tetrahydrodipicolinate reductase: dapB.

[Other genes on the map]
O5O44_01120: aspartate-semialdehyde dehydrogenase [K00133; EC 1.2.1.11]
